Organism: Janibacter cremeus. Proteins placed by automatic annotation (unreviewed entries).

Other members. Genes: pafA (BJY20_000014, A0A852VHQ2)

Pathway: protein pupylation (protein modification) in Janibacter cremeus.
